Organism: Pseudocercospora fijiensis CIRAD86. Proteins placed by automatic annotation (unreviewed entries).

Sub-pathway: 2-hydroxy-3-oxobutyl phosphate from D-ribulose 5-phosphate
Step 1 of 1: 3,4-dihydroxy-2-butanone-4-phosphate synthase (EC 4.1.99.12). Genes: MYCFIDRAFT_41814 (M2Z572)
  D-ribulose 5-phosphate = (2S)-2-hydroxy-3-oxobutyl phosphate + formate + H(+) [RHEA:18457]

Sub-pathway: riboflavin from 2-hydroxy-3-oxobutyl phosphate and 5-amino-6-(D-ribitylamino)uracil
Step 1 of 2: 6,7-dimethyl-8-ribityllumazine synthase (EC 2.5.1.78). Genes: MYCFIDRAFT_70604 (M2ZMH7)
  (2S)-2-hydroxy-3-oxobutyl phosphate + 5-amino-6-(D-ribitylamino)uracil = 6,7-dimethyl-8-(1-D-ribityl)lumazine + phosphate + 2 H2O + H(+) [RHEA:26152]

Pathway: riboflavin biosynthesis (cofactor biosynthesis) in Pseudocercospora fijiensis CIRAD86.
